KDO(2)-lipid A biosynthesis in Duganella fentianensis

Class: Glycolipid biosynthesis. Proteins placed by automatic annotation (unreviewed entries).

Other members. Genes: acpP (GTP23_09840, A0A845HWG1)
